Oxidative phosphorylation in Opisthorchis felineus

Class: Energy metabolism. Proteins placed by automatic annotation (unreviewed entries).

Member: cytochrome-c oxidase (EC 7.1.1.9). Genes: CO1 (A6ZIN9), COX1 (B5B506)
  4 Fe(II)-[cytochrome c] + O2 + 8 H(+)(in) = 4 Fe(III)-[cytochrome c] + 2 H2O + 4 H(+)(out) [RHEA:11436]
Other members. Genes: H6UHC1, H6UHC9, H6UHF3, H6UI17, COI (L0EMN0), CRM22_009868 (A0A4S2L542)
